Lanosterol biosynthesis in Cyphellophora attinorum

Class: Terpene metabolism. Proteins placed by automatic annotation (unreviewed entries).

Sub-pathway: lanosterol from farnesyl diphosphate
Step 2 of 3: squalene monooxygenase (EC 1.14.14.17). Genes: AB675_9212 (A0A0N0NNQ0)
  squalene + reduced [NADPH--hemoprotein reductase] + O2 = (S)-2,3-epoxysqualene + oxidized [NADPH--hemoprotein reductase] + H2O + H(+) [RHEA:25282]
